Nitrogen metabolism - Arthrobacter jiangjiafuii
KEGG pathway ajg00910
Organism: Arthrobacter jiangjiafuii (Prokaryotes > Bacteria > Actinomycetota > Arthrobacter)
Projected from a reference pathway through KEGG orthologs, so not all of it need apply to this organism.
Class: Metabolism > Energy metabolism

[Dissimilatory nitrate reduction, nitrate => ammonia (module M00530, partly present)]
(1) Nitrate => Nitrite. Nitrite + Acceptor + H2O <=> Nitrate + Reduced acceptor (R00798, EC 1.7.99.-). Catalysed by nitrate reductase / nitrite oxidoreductase, alpha subunit: KKR91_14620; nitrate reductase / nitrite oxidoreductase, beta subunit: narH (KKR91_14615); nitrate reductase gamma subunit: narI (KKR91_14605). Alternatively: Nitrate + Hydroquinone <=> Nitrite + Quinone + H2O (R09497, EC 1.7.5.1). Catalysed by nitrate reductase / nitrite oxidoreductase, alpha subunit: KKR91_14620; nitrate reductase / nitrite oxidoreductase, beta subunit: narH; nitrate reductase gamma subunit: narI.
(2) Nitrite => Ammonia. Reaction R00787 or R05712. No gene is listed for this step.

[Further reactions]
Ammonia => L-Glutamine. ATP + L-Glutamate + Ammonia <=> ADP + Orthophosphate + L-Glutamine (R00253, EC 6.3.1.2). Catalysed by glutamine synthetase: glnA (KKR91_06665), glnA (KKR91_06700).
L-Glutamate <=> Ammonia. L-Glutamate + NAD+ + H2O <=> 2-Oxoglutarate + Ammonia + NADH + H+ (R00243, EC 1.4.1.2). Catalysed by glutamate dehydrogenase: KKR91_12435.
L-Glutamate <=> Ammonia. L-Glutamate + NADP+ + H2O <=> 2-Oxoglutarate + Ammonia + NADPH + H+ (R00248, EC 1.4.1.13, 1.4.1.4). Catalysed by glutamate dehydrogenase (NADP+): gdhA (KKR91_14715); glutamate synthase (NADPH) large chain: gltB (KKR91_07610); glutamate synthase (NADPH) small chain: KKR91_07615.
L-Glutamine => L-Glutamate. 2 L-Glutamate + NADP+ <=> L-Glutamine + 2-Oxoglutarate + NADPH + H+ (R00114, EC 1.4.1.13). Catalysed by glutamate synthase (NADPH) large chain: gltB; glutamate synthase (NADPH) small chain: KKR91_07615.
CO2 => HCO3-. HCO3- + H+ <=> CO2 + H2O (R10092, EC 4.2.1.1). Catalysed by carbonic anhydrase: KKR91_04760.
2-Nitropropane => Nitrite. Ethylnitronate + Oxygen + Reduced FMN <=> Acetaldehyde + Nitrite + FMN + H2O (R00025, EC 1.13.12.16). Catalysed by nitronate monooxygenase: KKR91_10250.
Formamide => Ammonia + Formate. Formamide + H2O <=> Formate + Ammonia (R00524, EC 3.5.1.49). Catalysed by formamidase: KKR91_14310.

[Other genes on the map]
KKR91_14600: MFS transporter [K02575]
